7,8-dihydroneopterin triphosphate biosynthesis in Streptomyces alboniger

Class: Cofactor biosynthesis. Proteins placed by automatic annotation (unreviewed entries).

Sub-pathway: 7,8-dihydroneopterin triphosphate from GTP
Step 1 of 1: GTP cyclohydrolase I (EC 3.5.4.16). Genes: folE (CP975_19655, A0A5J6HQQ9)
  GTP + H2O = 7,8-dihydroneopterin 3'-triphosphate + formate + H(+) [RHEA:17473]
